CDP-diacylglycerol biosynthesis in Aspergillus carbonarius ITEM 5010

Class: Phospholipid metabolism. Proteins placed by automatic annotation (unreviewed entries).

Sub-pathway: CDP-diacylglycerol from sn-glycerol 3-phosphate
Step 3 of 3: phosphatidate cytidylyltransferase (EC 2.7.7.41). Genes: ASPCADRAFT_207514 (A0A1R3RNU7)
  a 1,2-diacyl-sn-glycero-3-phosphate + CTP + H(+) = a CDP-1,2-diacyl-sn-glycerol + diphosphate [RHEA:16229]

Not placed at a step:
Other members. Genes: ASPCADRAFT_207826 (A0A1R3RLL1), ASPCADRAFT_205562 (A0A1R3RV39)
